A KEGG organism pathway
Organism: Dictyoglomus thermophilum (Prokaryotes > Bacteria > Dictyoglomota > Dictyoglomus)
Derived from the reference map by orthology, which does not show that the pathway is active here.

## Reactions
- D-Glucose 1-phosphate => dTDP-glucose. dTTP + D-Glucose 1-phosphate <=> Diphosphate + dTDP-glucose (R02328, EC 2.7.7.24). Catalysed by glucose-1-phosphate thymidylyltransferase: DICTH_0148.
- dTDP-glucose => dTDP-4-oxo-6-deoxy-D-glucose. dTDP-glucose <=> dTDP-4-oxo-6-deoxy-D-glucose + H2O (R06513, EC 4.2.1.46). Catalysed by dTDP-glucose 4,6-dehydratase: rfbB (DICTH_0151).

This pathway is Acarbose and validamycin biosynthesis - Dictyoglomus thermophilum.
KEGG pathway dth00525
Class: Metabolism > Biosynthesis of other secondary metabolites
